Organism: Actinokineospora bangkokensis. Proteins placed by automatic annotation (unreviewed entries).

Member: D-alanine--D-alanine ligase (EC 6.3.2.4). Genes: ddl (BJP25_31445, A0A1Q9LGA5), ddl (BJP25_25845, A0A1Q9LHS3)
  2 D-alanine + ATP = D-alanyl-D-alanine + ADP + phosphate + H(+) [RHEA:11224]
Member: UDP-N-acetylmuramate dehydrogenase (EC 1.3.1.98). Genes: murB (BJP25_29705, A0A1Q9LGM9)
  UDP-N-acetyl-alpha-D-muramate + NADP(+) = UDP-N-acetyl-3-O-(1-carboxyvinyl)-alpha-D-glucosamine + NADPH + H(+) [RHEA:12248]
Member: glutamate racemase (EC 5.1.1.3). Genes: murI (BJP25_05180, A0A1Q9LBT1)
  L-glutamate = D-glutamate [RHEA:12813]
Member: UDP-N-acetylmuramoyl-L-alanine--D-glutamate ligase (EC 6.3.2.9). Genes: murD (BJP25_10375, A0A1Q9LRS8)
  UDP-N-acetyl-alpha-D-muramoyl-L-alanine + D-glutamate + ATP = UDP-N-acetyl-alpha-D-muramoyl-L-alanyl-D-glutamate + ADP + phosphate + H(+) [RHEA:16429]
Member: UDP-N-acetylglucosamine 1-carboxyvinyltransferase (EC 2.5.1.7). Genes: murA (BJP25_26480, A0A1Q9LH62)
  phosphoenolpyruvate + UDP-N-acetyl-alpha-D-glucosamine = UDP-N-acetyl-3-O-(1-carboxyvinyl)-alpha-D-glucosamine + phosphate [RHEA:18681]
Member: UDP-N-acetylmuramate--L-alanine ligase (EC 6.3.2.8). Genes: murC (BJP25_10390, A0A1Q9LQB9)
  UDP-N-acetyl-alpha-D-muramate + L-alanine + ATP = UDP-N-acetyl-alpha-D-muramoyl-L-alanine + ADP + phosphate + H(+) [RHEA:23372]
Member: UDP-N-acetylmuramoyl-L-alanyl-D-glutamate--2,6-diaminopimelate ligase (EC 6.3.2.13). Genes: murE (BJP25_10360, A0A1Q9LQ87)
  UDP-N-acetyl-alpha-D-muramoyl-L-alanyl-D-glutamate + meso-2,6-diaminopimelate + ATP = UDP-N-acetyl-alpha-D-muramoyl-L-alanyl-gamma-D-glutamyl-meso-2,6-diaminopimelate + ADP + phosphate + H(+) [RHEA:23676]
Member: UDP-N-acetylmuramoyl-tripeptide--D-alanyl-D-alanine ligase (EC 6.3.2.10). Genes: murF (BJP25_10365, A0A1Q9LQ88)
  D-alanyl-D-alanine + UDP-N-acetyl-alpha-D-muramoyl-L-alanyl-gamma-D-glutamyl-meso-2,6-diaminopimelate + ATP = UDP-N-acetyl-alpha-D-muramoyl-L-alanyl-gamma-D-glutamyl-meso-2,6-diaminopimeloyl-D-alanyl-D-alanine + ADP + phosphate + H(+) [RHEA:28374]
Member: phospho-N-acetylmuramoyl-pentapeptide-transferase (EC 2.7.8.13). Genes: mraY (BJP25_10370, A0A1Q9LQB3)
  UDP-N-acetyl-alpha-D-muramoyl-L-alanyl-gamma-D-glutamyl-meso-2,6-diaminopimeloyl-D-alanyl-D-alanine + di-trans,octa-cis-undecaprenyl phosphate = di-trans,octa-cis-undecaprenyl diphospho-N-acetyl-alpha-D-muramoyl-L-alanyl-D-glutamyl-meso-2,6-diaminopimeloyl-D-alanyl-D-alanine + UMP [RHEA:28386]
Member: undecaprenyldiphospho-muramoylpentapeptide beta-N-acetylglucosaminyltransferase (EC 2.4.1.227). Genes: murG (BJP25_10385, A0A1Q9LQC4)
  di-trans,octa-cis-undecaprenyl diphospho-N-acetyl-alpha-D-muramoyl-L-alanyl-D-glutamyl-meso-2,6-diaminopimeloyl-D-alanyl-D-alanine + UDP-N-acetyl-alpha-D-glucosamine = di-trans,octa-cis-undecaprenyl diphospho-[N-acetyl-alpha-D-glucosaminyl-(1->4)]-N-acetyl-alpha-D-muramoyl-L-alanyl-D-glutamyl-meso-2,6-diaminopimeloyl-D-alanyl-D-alanine + UDP + H(+) [RHEA:31227]
Other members. Genes: BJP25_05310 (A0A1Q9LC55), BJP25_03515 (A0A1Q9LDE2), BJP25_30040 (A0A1Q9LFL4), BJP25_29695 (A0A1Q9LGV1), BJP25_21215 (A0A1Q9LKK6), BJP25_21760 (A0A1Q9LKT8), BJP25_21080 (A0A1Q9LL75)

Pathway: peptidoglycan biosynthesis (cell wall biogenesis) in Actinokineospora bangkokensis.
